# Listeria monocytogenes J1776

Carbohydrate-active enzymes of this genome, by CAZy family (locus or protein name [GenBank protein]).
Taxonomy ID: 1639
Lineage: cellular organisms; Bacteria; Bacillati; Bacillota; Bacilli; Caryophanales; Listeriaceae; Listeria
Glycoside Hydrolases (GH) in 50 proteins; GlycosylTransferases (GT) in 18 proteins; Carbohydrate Esterases (CE) in 3 proteins; Auxiliary Activitys (AA) in 1 proteins; Carbohydrate-Binding Modules (CBM) in 10 proteins

GH1
  M640_13280 [AGR18261.1]
  M640_00250 [AGR16064.1]
  M640_00190 [AGR16057.1]
  M640_00750 [AGR16134.1]
  M640_01830 [AGR16294.1]
  M640_13230 [AGR18251.1]
  M640_13810 [AGR18351.1]
  M640_00500 [AGR16100.1]
  M640_00400 [AGR16092.1]
  M640_03535 [AGR16601.1]
GH3
  M640_07735 [AGR17333.1]
  M640_13335 [AGR18268.1]
GH4
  M640_01570 [AGR16243.1]
  M640_01640 [AGR16257.1]
GH13
  M640_00165 [AGR18517.1]
  M640_05245 [AGR16882.1]
  M640_03225 [AGR16547.1]
  M640_13090 [AGR18226.1]
  M640_14685 [AGR18471.1]
  M640_00160 [AGR16053.1]
  M640_13610 [AGR18320.1]
GH18
  M640_08525 [AGR17481.1]
GH18+CBM5
  M640_14335 [AGR18414.1]
GH23
  M640_02550 [AGR16430.1]
GH31
  M640_14680 [AGR18470.1]
  M640_14675 [AGR18469.1]
GH31+CBM35
  M640_11530 [AGR17954.1]
GH31+CBM35+CBM35+CBM61
  M640_11520 [AGR17952.1]
GH38
  M640_13085 [AGR18854.1]
  M640_09160 [AGR17601.1]
  M640_09170 [AGR17602.1]
  M640_00960 [AGR16160.1]
  M640_01080 [AGR16183.1]
GH65
  M640_13575 [AGR18313.1]
  M640_09755 [AGR17698.1]
GH73
  M640_04315 [AGR16746.1]
  M640_12300 [AGR18092.1]
  M640_10195 [AGR17776.1]
  M640_05020 [AGR16844.1]
  M640_05015 [AGR16843.1]
GH73+CBM50+CBM50+CBM50+CBM50
  M640_12860 (MurA) [AGR18185.1]
GH76
  M640_02750 [AGR18621.1]
GH94
  M640_07730 [AGR17332.1]
GH125
  M640_09155 [AGR17600.1]
  M640_02730 [AGR16461.1]
GH126
  M640_08680 [AGR17510.1]
GH130
  M640_03235 [AGR16549.1]
GH140
  M640_04130 [AGR18645.1]
GH170
  M640_07695 [AGR17326.1]
GT2
  M640_04365 [AGR18653.1]
  M640_04330 [AGR18649.1]
  M640_13185 [AGR18856.1]
  M640_02405 [AGR16401.1]
  M640_04340 [AGR18651.1]
  M640_01605 [AGR16250.1]
GT4
  M640_12075 [AGR18058.1]
  M640_12080 [AGR18059.1]
GT26
  M640_11910 [AGR18026.1]
GT28
  M640_09315 [AGR17619.1]
GT51
  M640_08575 [AGR17489.1]
  M640_10325 [AGR17801.1]
GT108
  M640_03230 [AGR16548.1]
GT119
  M640_04290 [AGR16741.1]
  M640_12835 [AGR18182.1]
  M640_11430 [AGR17936.1]
  M640_11435 [AGR17937.1]
  M640_12830 [AGR18181.1]
CE4
  M640_01025 [AGR16172.1]
CE9
  M640_09680 [AGR17688.1]
  M640_03725 [AGR16636.1]
AA10+CBM5+CBM5
  M640_11640 [AGR17975.1]
CBM34+GH13
  M640_09780 [AGR17703.1]
CBM50
  M640_03320 [AGR16564.1]
CBM50+CBM50
  M640_11915 [AGR18027.1]
  M640_01870 [AGR16302.1]